Organism: Parendozoicomonas haliclonae. Proteins placed by automatic annotation (unreviewed entries).

Member: phosphatidylglycerol--prolipoprotein diacylglyceryl transferase (EC 2.5.1.145). Genes: lgt (EHSB41UT_00798, A0A1X7AGB9)
  L-cysteinyl-[prolipoprotein] + a 1,2-diacyl-sn-glycero-3-phospho-(1'-sn-glycerol) = an S-1,2-diacyl-sn-glyceryl-L-cysteinyl-[prolipoprotein] + sn-glycerol 1-phosphate + H(+) [RHEA:56712]

Pathway: lipoprotein biosynthesis (diacylglyceryl transfer) (protein modification) in Parendozoicomonas haliclonae.
